Organism: Spirodela polyrhiza
Source: MapMan bin assignment (MapMan store resource 545)

Genes assigned to this bin (1):
- spipo11g0030600

MapMan bin: Redox homeostasis > enzymatic reactive oxygen scavenging > superoxide dismutase activities > copper chaperone (CCS)
Identifier: 10.2.1.4
Parent bin: Redox homeostasis > enzymatic reactive oxygen scavenging > superoxide dismutase activities
